# Arginine biosynthesis - Polaribacter litorisediminis
KEGG pathway plit00220
Organism: Polaribacter litorisediminis (Prokaryotes > Bacteria > Bacteroidota > Polaribacter)
Derived from the reference map by orthology, which does not show that the pathway is active here.
Class: Metabolism > Amino acid metabolism

## Arginine biosynthesis, glutamate => acetylcitrulline => arginine (module M00845, partly present)
Step 1: L-Glutamate => N-Acetyl-L-glutamate. Reaction R00259. No gene is listed for this step.
Step 2: N-Acetyl-L-glutamate => N-Acetyl-L-glutamate 5-phosphate. ATP + N-Acetyl-L-glutamate <=> ADP + N-Acetyl-L-glutamate 5-phosphate (R02649, EC 2.7.2.8). Catalysed by acetylglutamate kinase: argB (K8354_08800).
Step 3: N-Acetyl-L-glutamate 5-phosphate => N-Acetyl-L-glutamate 5-semialdehyde. N-Acetyl-L-glutamate 5-semialdehyde + Orthophosphate + NADP+ <=> N-Acetyl-L-glutamate 5-phosphate + NADPH + H+ (R03443, EC 1.2.1.38). Catalysed by N-acetyl-gamma-glutamyl-phosphate reductase: argC (K8354_08775).
Step 4: N-Acetyl-L-glutamate 5-semialdehyde => N-Acetylornithine. N-Acetylornithine + 2-Oxoglutarate <=> N-Acetyl-L-glutamate 5-semialdehyde + L-Glutamate (R02283, EC 2.6.1.11). Catalysed by acetylornithine/N-succinyldiaminopimelate aminotransferase: K8354_05235, K8354_08785.
Step 5: N-Acetylornithine + Carbamoyl phosphate => N-Acetyl-L-citrulline. Reaction R07245. No gene is listed for this step.
Step 6: N-Acetyl-L-citrulline => L-Citrulline. N-Acetyl-L-citrulline + H2O <=> Acetate + L-Citrulline (R09107, EC 3.5.1.16). Catalysed by acetylornithine deacetylase: K8354_08805.
Step 7: L-Citrulline + L-Aspartate => N-(L-Arginino)succinate. ATP + L-Citrulline + L-Aspartate <=> AMP + Diphosphate + N-(L-Arginino)succinate (R01954, EC 6.3.4.5). Catalysed by argininosuccinate synthase: K8354_08770.
Step 8: N-(L-Arginino)succinate => L-Arginine + Fumarate. N-(L-Arginino)succinate <=> Fumarate + L-Arginine (R01086, EC 4.3.2.1). Catalysed by argininosuccinate lyase: argH (K8354_08810).

## Ornithine-ammonia cycle (module M00978, partly present)
Step 1: Ammonia => L-Glutamine. ATP + L-Glutamate + Ammonia <=> ADP + Orthophosphate + L-Glutamine (R00253, EC 6.3.1.2). Catalysed by glutamine synthetase: K8354_10930, K8354_10935.
Step 2: L-Glutamine => Carbamoyl phosphate. 2 ATP + L-Glutamine + HCO3- + H2O <=> 2 ADP + Orthophosphate + L-Glutamate + Carbamoyl phosphate (R00575, EC 6.3.5.5). Catalysed by carbamoyl-phosphate synthase large subunit: carB (K8354_04225), K8354_12865; carbamoyl-phosphate synthase small subunit: carA (K8354_01410).
Step 3: Carbamoyl phosphate => L-Citrulline. Reaction R01398. No gene is listed for this step.
Step 4: L-Citrulline => N-(L-Arginino)succinate. Reaction R01954 (K8354_08770), as in step 7 of module M00845.
Step 5: N-(L-Arginino)succinate => L-Arginine. Reaction R01086 (argH), as in step 8 of module M00845.
Step 6: L-Arginine => CO2 + Ammonia. Reaction R13308. No gene is listed for this step.

## Further reactions
  N-Acetylornithine => L-Ornithine. N-Acetylornithine + H2O <=> Acetate + L-Ornithine (R00669, EC 3.5.1.16). Catalysed by acetylornithine deacetylase: K8354_08805.
  L-Glutamate <=> Ammonia. L-Glutamate + NADP+ + H2O <=> 2-Oxoglutarate + Ammonia + NADPH + H+ (R00248, EC 1.4.1.4). Catalysed by glutamate dehydrogenase (NADP+): gdhA (K8354_15775).
  L-Glutamine => Ammonia. L-Glutamine + H2O <=> L-Glutamate + Ammonia (R00256, EC 3.5.1.2, 6.3.5.5). Catalysed by glutaminase: K8354_11145; carbamoyl-phosphate synthase large subunit: carB, K8354_12865; carbamoyl-phosphate synthase small subunit: carA.
  2-Oxoglutarate => L-Glutamate. L-Aspartate + 2-Oxoglutarate <=> Oxaloacetate + L-Glutamate (R00355, EC 2.6.1.1). Catalysed by aspartate aminotransferase: K8354_08435, K8354_11170.
